Phytohormone action > auxin > conjugation and degradation > indole-3-acetic acid-amido synthetase
Punica granatum, MapMan bin assignment (PLAZA 5.0)

Identifier: 11.2.3.1
Parent bin: Phytohormone action > auxin > conjugation and degradation

Genes assigned to this bin (3):
- PGR142G2720
- PGR004G1239
- PGR102G2423
